Pathway: Arginine biosynthesis - Caulobacter sp. K31
KEGG pathway cak00220
Organism: Caulobacter sp. K31 (Prokaryotes > Bacteria > Alphaproteobacteria > Caulobacter)
Derived from the reference map by orthology, which does not show that the pathway is active here.
Class: Metabolism > Amino acid metabolism

## Ornithine biosynthesis, glutamate => ornithine (module M00028, complete in this genome)
(1) L-Glutamate => N-Acetyl-L-glutamate. Acetyl-CoA + L-Glutamate <=> CoA + N-Acetyl-L-glutamate (R00259, EC 2.3.1.1). Catalysed by glutamate N-acetyltransferase / amino-acid N-acetyltransferase: Caul_0924; N-acetylglutamate synthase: Caul_3208.
(2) N-Acetyl-L-glutamate => N-Acetyl-L-glutamate 5-phosphate. ATP + N-Acetyl-L-glutamate <=> ADP + N-Acetyl-L-glutamate 5-phosphate (R02649, EC 2.7.2.8). Catalysed by acetylglutamate kinase: Caul_4558.
(3) N-Acetyl-L-glutamate 5-phosphate => N-Acetyl-L-glutamate 5-semialdehyde. N-Acetyl-L-glutamate 5-semialdehyde + Orthophosphate + NADP+ <=> N-Acetyl-L-glutamate 5-phosphate + NADPH + H+ (R03443, EC 1.2.1.38). Catalysed by N-acetyl-gamma-glutamyl-phosphate reductase: Caul_3024.
(4) N-Acetyl-L-glutamate 5-semialdehyde => N-Acetylornithine. N-Acetylornithine + 2-Oxoglutarate <=> N-Acetyl-L-glutamate 5-semialdehyde + L-Glutamate (R02283, EC 2.6.1.11). Catalysed by acetylornithine/N-succinyldiaminopimelate aminotransferase: Caul_1231.
(5) N-Acetylornithine => L-Ornithine. N-Acetylornithine + H2O <=> Acetate + L-Ornithine (R00669, EC 3.5.1.16). Catalysed by acetylornithine deacetylase: Caul_4939. Alternatively: N-Acetylornithine + L-Glutamate <=> L-Ornithine + N-Acetyl-L-glutamate (R02282, EC 2.3.1.35). Catalysed by glutamate N-acetyltransferase / amino-acid N-acetyltransferase: Caul_0924.

## Arginine biosynthesis, ornithine => arginine (module M00844, complete in this genome)
(1) Carbamoyl phosphate + L-Ornithine => L-Citrulline. Carbamoyl phosphate + L-Ornithine <=> Orthophosphate + L-Citrulline (R01398, EC 2.1.3.3). Catalysed by ornithine carbamoyltransferase: Caul_1232.
(2) L-Citrulline + L-Aspartate => N-(L-Arginino)succinate. ATP + L-Citrulline + L-Aspartate <=> AMP + Diphosphate + N-(L-Arginino)succinate (R01954, EC 6.3.4.5). Catalysed by argininosuccinate synthase: Caul_4763.
(3) N-(L-Arginino)succinate => L-Arginine + Fumarate. N-(L-Arginino)succinate <=> Fumarate + L-Arginine (R01086, EC 4.3.2.1). Catalysed by argininosuccinate lyase: Caul_3211.

## Ornithine-ammonia cycle (module M00978, partly present)
(1) Ammonia => L-Glutamine. ATP + L-Glutamate + Ammonia <=> ADP + Orthophosphate + L-Glutamine (R00253, EC 6.3.1.2). Catalysed by glutamine synthetase: Caul_2853, Caul_3944, Caul_3952.
(2) L-Glutamine => Carbamoyl phosphate. 2 ATP + L-Glutamine + HCO3- + H2O <=> 2 ADP + Orthophosphate + L-Glutamate + Carbamoyl phosphate (R00575, EC 6.3.5.5). Catalysed by carbamoyl-phosphate synthase large subunit: Caul_4285; carbamoyl-phosphate synthase small subunit: Caul_1037.
(3) Carbamoyl phosphate => L-Citrulline. Reaction R01398 (Caul_1232), as in step 1 of module M00844.
(4) L-Citrulline => N-(L-Arginino)succinate. Reaction R01954 (Caul_4763), as in step 2 of module M00844.
(5) N-(L-Arginino)succinate => L-Arginine. Reaction R01086 (Caul_3211), as in step 3 of module M00844.
(6) L-Arginine => CO2 + Ammonia. Reaction R13308. No gene is listed for this step.

## Further reactions
- N-Acetyl-L-citrulline => L-Citrulline. N-Acetyl-L-citrulline + H2O <=> Acetate + L-Citrulline (R09107, EC 3.5.1.16). Catalysed by acetylornithine deacetylase: Caul_4939.
- L-Glutamate <=> Ammonia. L-Glutamate + NAD+ + H2O <=> 2-Oxoglutarate + Ammonia + NADH + H+ (R00243, EC 1.4.1.2). Catalysed by glutamate dehydrogenase: Caul_4787.
- Ammonia <=> Carbamoyl phosphate. ATP + Ammonia + HCO3- <=> ADP + Carbamoyl phosphate + H2O (R00150, EC 2.7.2.2). Catalysed by carbamate kinase: Caul_2963.
- L-Glutamine => Ammonia. L-Glutamine + H2O <=> L-Glutamate + Ammonia (R00256, EC 3.5.1.2, 6.3.5.5). Catalysed by glutaminase: Caul_4564; carbamoyl-phosphate synthase large subunit: Caul_4285; carbamoyl-phosphate synthase small subunit: Caul_1037; phosphoribosylformylglycinamidine synthase subunit PurQ / glutaminase: Caul_3449.
- Urea <=> Urea-1-carboxylate. ATP + Urea + HCO3- <=> ADP + Orthophosphate + Urea-1-carboxylate (R00774, EC 6.3.4.6). Catalysed by urea/guanidine carboxylase: Caul_4449.
- Urea-1-carboxylate => CO2. Urea-1-carboxylate + H2O <=> 2 CO2 + 2 Ammonia (R00005, EC 3.5.1.54). Catalysed by allophanate hydrolase: Caul_4450.
- 2-Oxoglutarate => L-Glutamate. L-Aspartate + 2-Oxoglutarate <=> Oxaloacetate + L-Glutamate (R00355, EC 2.6.1.1). Catalysed by aspartate aminotransferase: Caul_1479.

## Compounds on the reference map, across all species
CO2; Ammonia; L-Glutamate; 2-Oxoglutarate; L-Aspartate; L-Arginine; L-Glutamine; L-Ornithine; Urea; Fumarate; Carbamoyl phosphate; L-Citrulline; N-Acetylornithine; N-Acetyl-L-glutamate; Urea-1-carboxylate; N-Acetyl-L-glutamate 5-semialdehyde; N-(L-Arginino)succinate; N-Acetyl-L-glutamate 5-phosphate; N-Acetyl-L-citrulline; LysW-L-glutamate; LysW-L-glutamyl 5-phosphate; LysW-L-glutamate 5-semialdehyde; LysW-L-ornithine

## Modules complete in this genome
- Ornithine biosynthesis, glutamate => ornithine (M00028)
- Arginine biosynthesis, ornithine => arginine (M00844)

## Related pathways
- Citrate cycle (TCA cycle); Pyrimidine metabolism; Alanine, aspartate and glutamate metabolism; Arginine and proline metabolism; D-Amino acid metabolism; Nitrogen metabolism
